L-methionine biosynthesis via de novo pathway in Dyadobacter fermentans DSM 18053

Class: Amino-acid biosynthesis. Proteins placed by automatic annotation (unreviewed entries).

Sub-pathway: L-homocysteine from O-succinyl-L-homoserine
Step 1 of 1. Genes: metZ (Dfer_2612, C6W2H5)
  O-succinyl-L-homoserine + hydrogen sulfide = L-homocysteine + succinate [RHEA:27826]

Sub-pathway: L-homoserine from L-aspartate
Step 1 of 3: aspartate kinase (EC 2.7.2.4). Genes: Dfer_3817 (C6VWJ0)
  L-aspartate + ATP = 4-phospho-L-aspartate + ADP [RHEA:23776]
Step 1 of 3: aspartate kinase (EC 2.7.2.4); homoserine dehydrogenase (EC 1.1.1.3). Genes: Dfer_3152 (C6W787)
  L-aspartate + ATP = 4-phospho-L-aspartate + ADP [RHEA:23776]
  L-homoserine + NAD(+) = L-aspartate 4-semialdehyde + NADH + H(+) [RHEA:15757]
  L-homoserine + NADP(+) = L-aspartate 4-semialdehyde + NADPH + H(+) [RHEA:15761]
Step 2 of 3: aspartate-semialdehyde dehydrogenase (EC 1.2.1.11). Genes: asd (Dfer_3732, C6VVB4)
  L-aspartate 4-semialdehyde + phosphate + NADP(+) = 4-phospho-L-aspartate + NADPH + H(+) [RHEA:24284]

Sub-pathway: L-methionine from L-homocysteine (MetE route)
Step 1 of 1: 5-methyltetrahydropteroyltriglutamate--homocysteine S-methyltransferase (EC 2.1.1.14). Genes: metE (Dfer_2814, C6W4C8)
  5-methyltetrahydropteroyltri-L-glutamate + L-homocysteine = tetrahydropteroyltri-L-glutamate + L-methionine [RHEA:21196]

Sub-pathway: L-methionine from L-homocysteine (MetH route)
Step 1 of 1: methionine synthase (EC 2.1.1.13). Genes: Dfer_2804 (C6W4B8)
  (6S)-5-methyl-5,6,7,8-tetrahydrofolate + L-homocysteine = (6S)-5,6,7,8-tetrahydrofolate + L-methionine [RHEA:11172]

Sub-pathway: O-acetyl-L-homoserine from L-homoserine
Step 1 of 1: homoserine O-acetyltransferase (EC 2.3.1.31). Genes: metXA (Dfer_2669, C6W2N2)
  L-homoserine + acetyl-CoA = O-acetyl-L-homoserine + CoA [RHEA:13701]
